# Protein biosynthesis > translation elongation > eEF2 mRNA-translocation factor activity

Organism: Cardamine hirsuta
Source: MapMan bin assignment (PLAZA 5.0)

Protein biosynthesis > translation elongation > eEF2 mRNA-translocation factor activity > mRNA-translocation factor (eEF2) (1):
CARHR045790

Protein biosynthesis > translation elongation > eEF2 mRNA-translocation factor activity > regulatory eEF2 diphthamide-modification (9):
- CARHR276820
- CARHR086350
- CARHR220950
- CARHR275820
- CARHR106250
- CARHR239690
- CARHR152930
- CARHR261220
- CARHR078630

Identifier: 17.5.2
Parent bin: Protein biosynthesis > translation elongation
Child terms with annotated genes: Protein biosynthesis > translation elongation > eEF2 mRNA-translocation factor activity > mRNA-translocation factor (eEF2) (1); Protein biosynthesis > translation elongation > eEF2 mRNA-translocation factor activity > regulatory eEF2 diphthamide-modification (9)
